MapMan bin: Protein homeostasis > autophagy > nucleation complexes > complex-I component ATG14
Species: Gossypium hirsutum
Database: MapMan bin assignment (PLAZA 5.0)
Identifier: 19.3.2.5
Parent bin: Protein homeostasis > autophagy > nucleation complexes

Genes assigned to this bin (4):
Gohir.A02G075400, Gohir.A05G268300, Gohir.D02G082500, Gohir.D05G269900
